Glutathione biosynthesis in Paraburkholderia phenazinium

Class: Sulfur metabolism. Proteins placed by automatic annotation (unreviewed entries).

Sub-pathway: glutathione from L-cysteine and L-glutamate
Step 1 of 2: glutamate--cysteine ligase (EC 6.3.2.2). Genes: gshA (SAMN05444165_6349, A0A1N6L705)
  L-cysteine + L-glutamate + ATP = gamma-L-glutamyl-L-cysteine + ADP + phosphate + H(+) [RHEA:13285]
Step 2 of 2: glutathione synthase (EC 6.3.2.3). Genes: gshB (SAMN05444165_6019, A0A1N6L502)
  gamma-L-glutamyl-L-cysteine + glycine + ATP = glutathione + ADP + phosphate + H(+) [RHEA:13557]
